Valine, leucine and isoleucine biosynthesis in unclassified Sutterella (metagenomic species pangenome msp_0967)
Subsystem of Gut microbiome atlas model msp_0967, a genome-scale metabolic model of unclassified Sutterella (metagenomic species pangenome msp_0967). It holds 8 reactions.
The model file names no subsystems; reactions are grouped by the subsystem or pathway that their identifiers have in BiGG, VMH, KEGG or MetaCyc, so a group may be only a fragment of its pathway.

1. rxn00735, EC 1.1.1.85
   NADH + CO2 + 2-Oxobutyrate <=> NAD + D-erythro-3-Methylmalate  (cytosol)

2. rxn02751
   H2O + Citraconate <=> D-erythro-3-Methylmalate  (cytosol)

3. L-Valine:pyruvate aminotransferase (rxn00904), EC 2.6.1.66
   Pyruvate + L-Valine <=> L-Alanine + 3-Methyl-2-oxobutanoate  (cytosol)

4. 3-Carboxy-3-hydroxy-4-methylpentanoate 3-methyl-2-oxobutanoate-lyase (rxn00902), EC 2.3.3.13, 4.1.3.12
   H2O + Acetyl-CoA + 3-Methyl-2-oxobutanoate => CoA + H+ + 2-Isopropylmalate  (cytosol)

5. 2-Isopropylmalate hydro-lyase (rxn02789), EC 4.2.1.33
   2-Isopropylmalate <=> H2O + 2-Isopropylmaleate  (cytosol)

6. 3-Isopropylmalate hydro-lyase (rxn02811), EC 4.2.1.33
   3-Isopropylmalate <=> H2O + 2-Isopropylmaleate  (cytosol)

7. (R)-2-Methylmalate hydro-lyase (rxn02749), EC 4.2.1.35
   D-Citramalate <=> H2O + Citraconate  (cytosol)

8. 3-Isopropylmalate:NAD+ oxidoreductase (rxn03062), EC 1.1.1.85
   NAD + 3-Isopropylmalate <=> NADH + H+ + 2-isopropyl-3-oxosuccinate  (cytosol)